Organism: Desulfobotulus mexicanus. Proteins placed by automatic annotation (unreviewed entries).

Sub-pathway: 7,8-dihydrofolate from 2-amino-4-hydroxy-6-hydroxymethyl-7,8-dihydropteridine diphosphate and 4-aminobenzoate
Step 1 of 2: dihydropteroate synthase (EC 2.5.1.15). Genes: folP (FIM25_09265, A0A5S5MFX0)
  (7,8-dihydropterin-6-yl)methyl diphosphate + 4-aminobenzoate = 7,8-dihydropteroate + diphosphate [RHEA:19949]
Step 2 of 2: tetrahydrofolate synthase (EC 6.3.2.17); dihydrofolate synthase (EC 6.3.2.12). Genes: FIM25_02180 (A0A5Q4VDM9)
  (6S)-5,6,7,8-tetrahydrofolyl-(gamma-L-Glu)(n) + L-glutamate + ATP = (6S)-5,6,7,8-tetrahydrofolyl-(gamma-L-Glu)(n+1) + ADP + phosphate + H(+) [RHEA:10580]
  7,8-dihydropteroate + L-glutamate + ATP = 7,8-dihydrofolate + ADP + phosphate + H(+) [RHEA:23584]
  (6R)-5,10-methylenetetrahydrofolyl-(gamma-L-Glu)(n) + L-glutamate + ATP = (6R)-5,10-methylenetetrahydrofolyl-(gamma-L-Glu)(n+1) + ADP + phosphate + H(+) [RHEA:51912]
  10-formyltetrahydrofolyl-(gamma-L-Glu)(n) + L-glutamate + ATP = 10-formyltetrahydrofolyl-(gamma-L-Glu)(n+1) + ADP + phosphate + H(+) [RHEA:51904]

Not placed at a step:
Other members. Genes: folK (FIM25_10880, A0A5S5MEU5)

Pathway: tetrahydrofolate biosynthesis (cofactor biosynthesis) in Desulfobotulus mexicanus.
